CA1P biosynthesis

Organism: Calotropis gigantea
Source: CgiganteaCyc enzyme list, placed on PMN pathways by enzyme name (computationally predicted pathway/genome database)

Reactions in order:
1. β-D-fructofuranose 1,6-bisphosphate => hamamelose-2^1,5-bisphosphate (RXNQT-4146)
   no enzyme is linked to this step in the database
2. hamamelose-2^1,5-bisphosphate + 2 H2O => hamamelose + 2 phosphate (RXNQT-4147)
   no enzyme is linked to this step in the database
3. hamamelose => 2-carboxy-D-arabinitol (RXNQT-4148)
   no enzyme is linked to this step in the database
4. H2O + 2-carboxy-D-arabinitol 1-phosphate => phosphate + 2-carboxy-D-arabinitol (EC 3.1.3.63; 2-CARBOXY-D-ARABINITOL-1-PHOSPHATASE-RXN)
   enzyme: 2-carboxy-D-arabinitol-1-phosphatase, encoded by CAL_G002399, CAL_G015353

Genes (2): CAL_G002399, CAL_G015353

Identifier: PWYQT-4433
Synonyms: 2-carboxy-D-arabinitol 1-phosphate biosynthesis
Pathway class: Sugar Derivative Biosynthesis

Summary (from the reference record of this pathway):
General Information: 2-carboxy-D-arabinitol 1-phosphate (CA1P) limits photosynthetic CO2 assimilation at low light because it is a potent, naturally occurring inhibitor of Rubisco (ribulose-1,5-bisphosphate carboxylase/oxygenase; see Calvin-Benson-Bassham cycle). Indeed, Rubisco is only active when an essential lysine residue within the large subunit is carbamylated with CO2 followed by coordination of Mg2+ to form a ternary complex at the catalytic site [PMID 11848907]. CA1P is a naturally occurring analogue of the transition-state of the carboxylase reaction. Its tight binding to the active site of carbamylated Rubisco inhibits the enzyme's catalytic activity [PMID 16593807]. CA1P is important in the diurnal regulation of photosynthesis, particularly during periods of low irradiance or darkness. On transition from dark to light, Rubisco activase promotes the release of CA1P from the catalytic site of Rubisco, and free CA1P is rendered noninhibitory by the action of a light-activated CA1P-phosphatase. CA1P has been shown to be synthesized in a variety of plant species including Arabidopsis thaliana [PMID 16668153] but its biosynthetic pathway has only been determined by radiotracer experiments [PMID 16669073, 11917127] and no enzymes of this biosynthetic process have been characterized.
